Organism: Caulochytrium protostelioides. Proteins placed by automatic annotation (unreviewed entries).

Member: protein xylosyltransferase (EC 2.4.2.26). Genes: CXG81DRAFT_21166 (A0A4P9X195), CXG81DRAFT_9487 (A0A4P9XEB1), CXG81DRAFT_23887 (A0A4P9XEB6)
  L-seryl-[protein] + UDP-alpha-D-xylose = 3-O-(beta-D-xylosyl)-L-seryl-[protein] + UDP + H(+) [RHEA:50192]

Pathway: chondroitin sulfate biosynthesis (glycan metabolism) in Caulochytrium protostelioides.
